Glycine biosynthesis in Methanolobus zinderi

Class: Amino-acid biosynthesis. Proteins placed by automatic annotation (unreviewed entries).

Sub-pathway: glycine from L-serine
Step 1 of 1: glycine hydroxymethyltransferase (EC 2.1.2.1). Genes: glyA (HWN40_12995, A0A7D5E7R5)
  (6R)-5,10-methylene-5,6,7,8-tetrahydrofolate + glycine + H2O = (6S)-5,6,7,8-tetrahydrofolate + L-serine [RHEA:15481]
